Organism: Saccharomycodes ludwigii. Proteins placed by automatic annotation (unreviewed entries).

Sub-pathway: chorismate from D-erythrose 4-phosphate and phosphoenolpyruvate
Step 6 of 7: 3-phosphoshikimate 1-carboxyvinyltransferase (EC 2.5.1.19); 3-dehydroquinate synthase (EC 4.2.3.4); 3-dehydroquinate dehydratase (EC 4.2.1.10); shikimate dehydrogenase (NADP(+)) (EC 1.1.1.25); shikimate kinase (EC 2.7.1.71). Genes: SCODWIG_00567 (A0A376B291)
  3-phosphoshikimate + phosphoenolpyruvate = 5-O-(1-carboxyvinyl)-3-phosphoshikimate + phosphate [RHEA:21256]
  7-phospho-2-dehydro-3-deoxy-D-arabino-heptonate = 3-dehydroquinate + phosphate [RHEA:21968]
  3-dehydroquinate = 3-dehydroshikimate + H2O [RHEA:21096]
  shikimate + NADP(+) = 3-dehydroshikimate + NADPH + H(+) [RHEA:17737]
  shikimate + ATP = 3-phosphoshikimate + ADP + H(+) [RHEA:13121]
Step 7 of 7: chorismate synthase (EC 4.2.3.5). Genes: SCODWIG_00638 (A0A376B2I6)
  5-O-(1-carboxyvinyl)-3-phosphoshikimate = chorismate + phosphate [RHEA:21020]

Pathway: chorismate biosynthesis (metabolic intermediate biosynthesis) in Saccharomycodes ludwigii.
